Pathway: Valine, leucine and isoleucine degradation - Neoundibacterium parvum
KEGG pathway upv00280
Organism: Neoundibacterium parvum (Prokaryotes > Bacteria > Betaproteobacteria > Neoundibacterium)
The steps and any description are KEGG's general ones. This genome's genes are matched to them by orthology.
Class: Metabolism > Amino acid metabolism

## Leucine degradation, leucine => acetoacetate + acetyl-CoA (module M00036, partly present)
Step 1: L-Leucine <=> 4-Methyl-2-oxopentanoate. L-Leucine + 2-Oxoglutarate <=> 4-Methyl-2-oxopentanoate + L-Glutamate (R01090, EC 2.6.1.42). Catalysed by branched-chain amino acid aminotransferase: EJN92_01745.
Step 2: 4-Methyl-2-oxopentanoate + Enzyme N6-(lipoyl)lysine => [Dihydrolipoyllysine-residue (2-methylpropanoyl)transferase] S-(3-methylbutanoyl)dihydrolipoyllysine. Reaction R07601 then R07602. No gene is listed for this step.
Step 3: [Dihydrolipoyllysine-residue (2-methylpropanoyl)transferase] S-(3-methylbutanoyl)dihydrolipoyllysine => 3-Methylbutanoyl-CoA + Enzyme N6-(dihydrolipoyl)lysine. Reaction R04097. No gene is listed for this step.
Step 4: Enzyme N6-(dihydrolipoyl)lysine => Enzyme N6-(lipoyl)lysine. Enzyme N6-(dihydrolipoyl)lysine + NAD+ <=> Enzyme N6-(lipoyl)lysine + NADH + H+ (R07618, EC 1.8.1.4). Catalysed by dihydrolipoyl dehydrogenase: lpdA (EJN92_01035), lpdA (EJN92_18555).
Step 5: From the product of step 3: 3-Methylbutanoyl-CoA => 3-Methylcrotonyl-CoA. 3-Methylbutanoyl-CoA + FAD <=> 3-Methylcrotonyl-CoA + FADH2 (R04095, EC 1.3.8.4, 1.3.8.7). Catalysed by acyl-CoA dehydrogenase: EJN92_15395; isovaleryl-CoA dehydrogenase: EJN92_08320.
Step 6: 3-Methylcrotonyl-CoA => 3-Methylglutaconyl-CoA. ATP + 3-Methylcrotonyl-CoA + HCO3- <=> ADP + Orthophosphate + 3-Methylglutaconyl-CoA (R04138, EC 6.4.1.4). Catalysed by 3-methylcrotonyl-CoA carboxylase alpha subunit: EJN92_08245; 3-methylcrotonyl-CoA carboxylase beta subunit: EJN92_08280.
Step 7: 3-Methylglutaconyl-CoA <=> (S)-3-Hydroxy-3-methylglutaryl-CoA. (S)-3-Hydroxy-3-methylglutaryl-CoA <=> 3-Methylglutaconyl-CoA + H2O (R02085, EC 4.2.1.18). Catalysed by methylglutaconyl-CoA hydratase: EJN92_08270.
Step 8: (S)-3-Hydroxy-3-methylglutaryl-CoA => Acetoacetate. (S)-3-Hydroxy-3-methylglutaryl-CoA <=> Acetyl-CoA + Acetoacetate (R01360, EC 4.1.3.4). Catalysed by hydroxymethylglutaryl-CoA lyase: EJN92_08240.

## Further reactions
L-Leucine <=> 4-Methyl-2-oxopentanoate. L-Leucine + H2O + NAD+ <=> 4-Methyl-2-oxopentanoate + Ammonia + NADH + H+ (R01088, EC 1.4.1.9). Catalysed by leucine dehydrogenase: EJN92_04115.
(S)-2-Methylbutanoyl-CoA => 2-Methylbut-2-enoyl-CoA. (S)-2-Methylbutanoyl-CoA + Acceptor <=> 2-Methylbut-2-enoyl-CoA + Reduced acceptor (R03172, EC 1.3.8.1, 1.3.8.7). Catalysed by butyryl-CoA dehydrogenase: EJN92_08300; acyl-CoA dehydrogenase: EJN92_15395.
2-Methylbut-2-enoyl-CoA => (2S,3S)-3-Hydroxy-2-methylbutanoyl-CoA. (2S,3S)-3-Hydroxy-2-methylbutanoyl-CoA <=> 2-Methylbut-2-enoyl-CoA + H2O (R04204, EC 4.2.1.17). Catalysed by enoyl-CoA hydratase: EJN92_12455.
2-Methylacetoacetyl-CoA => Propanoyl-CoA + Acetyl-CoA. Propanoyl-CoA + Acetyl-CoA <=> CoA + 2-Methylacetoacetyl-CoA (R00927, EC 2.3.1.16). Catalysed by acetyl-CoA acyltransferase: EJN92_12700, EJN92_20135.
Acetyl-CoA <=> Acetoacetyl-CoA. 2 Acetyl-CoA <=> CoA + Acetoacetyl-CoA (R00238, EC 2.3.1.16, 2.3.1.9). Catalysed by acetyl-CoA C-acetyltransferase: EJN92_20135, EJN92_08310, EJN92_08450, EJN92_11110; acetyl-CoA acyltransferase: EJN92_12700, EJN92_20135.
2-Methylpropanoyl-CoA => 2-Methylprop-2-enoyl-CoA. 2-Methylpropanoyl-CoA + Acceptor <=> 2-Methylprop-2-enoyl-CoA + Reduced acceptor (R02661, EC 1.3.8.1, 1.3.8.7). Catalysed by butyryl-CoA dehydrogenase: EJN92_08300; acyl-CoA dehydrogenase: EJN92_15395.
2-Methylprop-2-enoyl-CoA => (S)-3-Hydroxyisobutyryl-CoA. 2-Methylprop-2-enoyl-CoA + H2O <=> (S)-3-Hydroxyisobutyryl-CoA (R04224, EC 4.2.1.17). Catalysed by enoyl-CoA hydratase: EJN92_12455.
(S)-3-Hydroxyisobutyrate <=> (S)-Methylmalonate semialdehyde. (S)-3-Hydroxyisobutyrate + NAD+ <=> (S)-Methylmalonate semialdehyde + NADH + H+ (R05066, EC 1.1.1.31). Catalysed by 3-hydroxyisobutyrate dehydrogenase: mmsB (EJN92_14855).
3-Methylcrotonyl-CoA <=> 3-Hydroxyisovaleryl-CoA. 3-Hydroxyisovaleryl-CoA <=> 3-Methylcrotonyl-CoA + H2O (R04137, EC 4.2.1.17). Catalysed by enoyl-CoA hydratase: EJN92_12455.
Acetoacetate <=> Acetoacetyl-CoA. Succinyl-CoA + Acetoacetate <=> Succinate + Acetoacetyl-CoA (R00410, EC 2.8.3.5). Catalysed by 3-oxoacid CoA-transferase subunit A: EJN92_01585; 3-oxoacid CoA-transferase subunit B: EJN92_01580.
L-Valine <=> 3-Methyl-2-oxobutanoic acid. L-Valine + 2-Oxoglutarate <=> 3-Methyl-2-oxobutanoic acid + L-Glutamate (R01214, EC 2.6.1.42). Catalysed by branched-chain amino acid aminotransferase: EJN92_01745.
L-Valine <=> 3-Methyl-2-oxobutanoic acid. L-Valine + H2O + NAD+ <=> 3-Methyl-2-oxobutanoic acid + Ammonia + NADH + H+ (R01434, EC 1.4.1.9). Catalysed by leucine dehydrogenase: EJN92_04115.
2-Methyl-3-oxopropanoate => Propanoyl-CoA. 2-Methyl-3-oxopropanoate + CoA + NAD+ <=> Propanoyl-CoA + CO2 + NADH + H+ (R00922, EC 1.2.1.27). Catalysed by malonate-semialdehyde dehydrogenase (acetylating) / methylmalonate-semialdehyde dehydrogenase: EJN92_14870, EJN92_19225.
L-Isoleucine <=> (S)-3-Methyl-2-oxopentanoic acid. L-Isoleucine + 2-Oxoglutarate <=> (S)-3-Methyl-2-oxopentanoic acid + L-Glutamate (R02199, EC 2.6.1.42). Catalysed by branched-chain amino acid aminotransferase: EJN92_01745.
L-3-Aminoisobutanoate <=> (S)-Methylmalonate semialdehyde. L-Alanine + (S)-Methylmalonate semialdehyde <=> Pyruvate + L-3-Aminoisobutanoate (R04187, EC 2.6.1.18). Catalysed by beta-alanine--pyruvate transaminase: EJN92_19220.
